FMN biosynthesis in Dendrothele bispora CBS 962.96

Class: Cofactor biosynthesis. Proteins placed by automatic annotation (unreviewed entries).

Other members. Genes: K435DRAFT_773907 (A0A4S8MT13)
